MapMan bin: Protein biosynthesis > ribosome biogenesis > small ribosomal subunit (SSU) > SSU processome > pre-40S ribosomal subunit nuclear assembly > UtpB module > assembly factor (UTP6)
Species: Selaginella moellendorffii
Database: MapMan bin assignment (PLAZA 5.0)
Identifier: 17.1.3.2.1.3.6
Parent bin: Protein biosynthesis > ribosome biogenesis > small ribosomal subunit (SSU) > SSU processome > pre-40S ribosomal subunit nuclear assembly > UtpB module

Genes assigned to this bin (1):
- SMO203G0067
